# Streptomycin biosynthesis - Candidatus Reidiella endopervernicosa
KEGG pathway rev00521
Organism: Candidatus Reidiella endopervernicosa (Prokaryotes > Bacteria > other Gammaproteobacteria > Reidiella)
Derived from the reference map by orthology, which does not show that the pathway is active here.
Class: Metabolism > Biosynthesis of other secondary metabolites

dTDP-L-Rha biosynthesis, Glc-1P => dTDP-L-Rha (module M00793, complete in this genome):
(1) D-Glucose 1-phosphate => dTDP-glucose. dTTP + D-Glucose 1-phosphate <=> Diphosphate + dTDP-glucose (R02328, EC 2.7.7.24). Catalysed by glucose-1-phosphate thymidylyltransferase: rfbA (HUE57_07300).
(2) dTDP-glucose => dTDP-4-oxo-6-deoxy-D-glucose. dTDP-glucose <=> dTDP-4-oxo-6-deoxy-D-glucose + H2O (R06513, EC 4.2.1.46). Catalysed by dTDP-glucose 4,6-dehydratase: rfbB (HUE57_07295).
(3) dTDP-4-oxo-6-deoxy-D-glucose <=> dTDP-4-dehydro-beta-L-rhamnose (R06514, EC 5.1.3.13). Catalysed by dTDP-4-dehydrorhamnose 3,5-epimerase: HUE57_03570, rfbC (HUE57_07305).
(4) dTDP-4-dehydro-beta-L-rhamnose => dTDP-L-rhamnose. dTDP-L-rhamnose + NADP+ <=> dTDP-4-dehydro-beta-L-rhamnose + NADPH + H+ (R02777, EC 1.1.1.133). Catalysed by dTDP-4-dehydrorhamnose reductase: rfbD (HUE57_07310).

Further reactions:
  D-Glucose 1-phosphate <=> D-Glucose 6-phosphate (R08639, EC 5.4.2.2). Catalysed by phosphoglucomutase: HUE57_13090; phosphomannomutase / phosphoglucomutase: HUE57_05390.
  1D-myo-Inositol 3-phosphate => myo-Inositol. 1D-myo-Inositol 3-phosphate + H2O <=> myo-Inositol + Orthophosphate (R01187, EC 3.1.3.25). Catalysed by myo-inositol-1(or 4)-monophosphatase: HUE57_09250, suhB (HUE57_13875), HUE57_16855.
  D-Glucose => D-Glucose 6-phosphate. ATP + D-Glucose <=> ADP + D-Glucose 6-phosphate (R00299, EC 2.7.1.2). Catalysed by glucokinase: HUE57_06225.

Modules complete in this genome:
  dTDP-L-Rha biosynthesis, Glc-1P => dTDP-L-Rha (M00793)
